Glycerol degradation via glycerol kinase pathway in Lutibacter oricola

Class: Polyol metabolism. Proteins placed by automatic annotation (unreviewed entries).

Sub-pathway: sn-glycerol 3-phosphate from glycerol
Step 1 of 1: glycerol kinase (EC 2.7.1.30). Genes: glpK (SAMN05444411_1039, A0A1H2YPT9)
  glycerol + ATP = sn-glycerol 3-phosphate + ADP + H(+) [RHEA:21644]
